Nitrogen metabolism in Chlamydia trachomatis D UW 3 CX
Subsystem of EMBL GEMs Chlamydia trachomatis D UW 3 CX, a genome-scale metabolic model of Chlamydia trachomatis D UW 3 CX. It holds 3 reactions.
The model file names no subsystems; reactions are grouped by the subsystem or pathway that their identifiers have in BiGG, VMH, KEGG or MetaCyc, so a group may be only a fragment of its pathway.

reaction | equation | compartment | EC | gene rule | PMID
CBMKr: Carbamate kinase | ATP + CO2 + Ammonium <-> ADP + Carbamoyl phosphate + 2 H+ | cytosol | 2.7.2.2 | - | -
NO3R2bpp: Nitrate reductase (Menaquinol-8) (periplasm) | Menaquinol 8 [cytosol] + Nitrate [periplasm] -> Menaquinone 8 [cytosol] + H2O [periplasm] + Nitrite [periplasm] | several | 1.7.99.4 | - | -
NTRIR3pp: Nitrite Reductase (Ubiquinole-8, periplasm) | 3 Ubiquinol-8 [cytosol] + 2 H+ [periplasm] + Nitrite [periplasm] -> 3 Ubiquinone-8 [cytosol] + 2 H2O [periplasm] + Ammonium [periplasm] | several | - | - | -